L-threonine biosynthesis in Myroides guanonis

Class: Amino-acid biosynthesis. Proteins placed by automatic annotation (unreviewed entries).

Sub-pathway: L-threonine from L-aspartate
Step 1 of 5: aspartate kinase (EC 2.7.2.4). Genes: SAMN04487893_102226 (A0A1I3MQF1), SAMN04487893_11729 (A0A1I3UBR7)
  L-aspartate + ATP = 4-phospho-L-aspartate + ADP [RHEA:23776]
Step 1 of 5: aspartate kinase (EC 2.7.2.4); homoserine dehydrogenase (EC 1.1.1.3). Genes: SAMN04487893_11218 (A0A1I3T0W1)
  L-aspartate + ATP = 4-phospho-L-aspartate + ADP [RHEA:23776]
  L-homoserine + NAD(+) = L-aspartate 4-semialdehyde + NADH + H(+) [RHEA:15757]
  L-homoserine + NADP(+) = L-aspartate 4-semialdehyde + NADPH + H(+) [RHEA:15761]
Step 2 of 5: aspartate-semialdehyde dehydrogenase (EC 1.2.1.11). Genes: asd (SAMN04487893_11257, A0A1I3T6F4)
  L-aspartate 4-semialdehyde + phosphate + NADP(+) = 4-phospho-L-aspartate + NADPH + H(+) [RHEA:24284]
